Protoporphyrin-IX biosynthesis in Microbotryum saponariae

Class: Porphyrin-containing compound metabolism. Proteins placed by automatic annotation (unreviewed entries).

Sub-pathway: 5-aminolevulinate from glycine
Step 1 of 1: 5-aminolevulinate synthase (EC 2.3.1.37). Genes: BZ3500_MVSOF-1268-A1-R1_CHR2-2G04815 (A0A2X0K4K7)
  succinyl-CoA + glycine + H(+) = 5-aminolevulinate + CO2 + CoA [RHEA:12921]

Sub-pathway: coproporphyrinogen-III from 5-aminolevulinate
Step 1 of 4: porphobilinogen synthase (EC 4.2.1.24). Genes: BZ3500_MVSOF-1268-A1-R1_CHR9G10790 (A0A2X0L7V0)
  2 5-aminolevulinate = porphobilinogen + 2 H2O + H(+) [RHEA:24064]
Step 2 of 4: hydroxymethylbilane synthase (EC 2.5.1.61). Genes: BZ3500_MVSOF-1268-A1-R1_CHR1-1G01109 (A0A2X0MM75)
  4 porphobilinogen + H2O = hydroxymethylbilane + 4 NH4(+) [RHEA:13185]
Step 4 of 4: uroporphyrinogen decarboxylase (EC 4.1.1.37). Genes: BZ3500_MVSOF-1268-A1-R1_CHR7-1G09254 (A0A2X0N770)
  uroporphyrinogen III + 4 H(+) = coproporphyrinogen III + 4 CO2 [RHEA:19865]
  uroporphyrinogen I + 4 H(+) = coproporphyrinogen I + 4 CO2 [RHEA:31239]

Sub-pathway: protoporphyrin-IX from protoporphyrinogen-IX
Step 1 of 1: protoporphyrinogen oxidase (EC 1.3.3.4). Genes: BZ3500_MVSOF-1268-A1-R1_CHR3-1G05505 (A0A2X0NGP4)
  protoporphyrinogen IX + 3 O2 = protoporphyrin IX + 3 H2O2 [RHEA:25576]

Not placed at a step:
Other members. Genes: BZ3500_MVSOF-1268-A1-R1_CHR7-1G09207 (A0A2X0L187), BZ3500_MVSOF-1268-A1-R1_CHR12-3G04011 (A0A2X0N5S1)
